Organism: Phyllostachys edulis
Source: MapMan bin assignment (PLAZA 5.0)

Genes assigned to this bin (1):
- PH02Gene15376

MapMan bin: DNA damage response > nucleotide excision repair (NER) > global genome nucleotide excision repair (GG-NER) > DNA repair protein (XPC)
Identifier: 14.6.1.2
Parent bin: DNA damage response > nucleotide excision repair (NER) > global genome nucleotide excision repair (GG-NER)
